Phospholipid biosynthesis in Thermodesulfobacterium geofontis OPF15

Genome GCF_000215975.1 (Thermodesulfobacteriota); 5 of 8 orthologous groups present.

- PlsC, 1-acyl-sn-glycerol-3-phosphate acyltransferase (COG0204; EC 2.3.1.51): TOPB45_RS01930 (WP_013909179.1, 243 aa)
  a 1-acyl-sn-glycero-3-phosphate + an acyl-CoA = a 1,2-diacyl-sn-glycero-3-phosphate + CoA
- Psd, Phosphatidylserine decarboxylase (COG0688; EC 4.1.1.65): TOPB45_RS06035 (WP_013909955.1, 201 aa)
  a 1,2-diacyl-sn-glycero-3-phospho-L-serine + H(+) = a 1,2-diacyl-sn-glycero-3-phosphoethanolamine + CO2
- PgsA, Phosphatidylglycerophosphate synthase (COG0558; EC 2.7.8.5): TOPB45_RS02695 (WP_013909320.1, 190 aa), TOPB45_RS03340 (WP_013909442.1, 208 aa), TOPB45_RS04550 (WP_013909678.1, 198 aa), TOPB45_RS08545 (WP_013909496.1, 287 aa)
  a CDP-1,2-diacyl-sn-glycerol + sn-glycerol 3-phosphate = a 1,2-diacyl-sn-glycero-3-phospho-(1'-sn-glycero-3'-phosphate) + CMP + H(+)
- PgpA, Phosphatidylglycerophosphatase A (COG1267; EC 3.1.3.27): TOPB45_RS03170 (WP_013909409.1, 169 aa)
  a 1,2-diacyl-sn-glycero-3-phospho-(1'-sn-glycero-3'-phosphate) + H2O = a 1,2-diacyl-sn-glycero-3-phospho-(1'-sn-glycerol) + phosphate
- PgpB, Membrane-associated phospholipid phosphatase (COG0671; EC 3.1.3.27): TOPB45_RS08540 (WP_013909469.1, 195 aa)
  a 1,2-diacyl-sn-glycero-3-phospho-(1'-sn-glycero-3'-phosphate) + H2O = a 1,2-diacyl-sn-glycero-3-phospho-(1'-sn-glycerol) + phosphate
Not found in this genome: PlsB (COG2937), CdsA (COG0575), Cls (COG1502)
